Organism: Rattus norvegicus (translated from human by orthology)

Regulation collected from pathway and interaction resources:
- Binding partners, no direction known: A6I5C4 [DOMINO, SPIKE; PMID 17474147]; Abl1 [DOMINO, SPIKE; PMID 17474147]; Fyn [DOMINO, SPIKE; PMID 17474147]; Nck1 [DOMINO, SPIKE; PMID 17474147]

Target: Brpf3
Identifier: A0A0U1RRW8